A KEGG organism pathway
Organism: Pantherophis guttatus (corn snake) (Eukaryotes > Animals > Reptiles > Squamata)
Derived from the reference map by orthology, which does not show that the pathway is active here.

## Reaction sequence 1
Step 1: Acetyl-[acyl-carrier protein] + Malonyl-[acyl-carrier protein] => Acetoacetyl-[acp]. Acetyl-[acyl-carrier protein] + Malonyl-[acyl-carrier protein] <=> Acetoacetyl-[acp] + CO2 + Acyl-carrier protein (R04355, EC 2.3.1.179, 2.3.1.85). Catalysed by fatty acid synthase, animal type: FASN (117663060); 3-oxoacyl-[acyl-carrier-protein] synthase II: OXSM (117656040).
Step 2: Acetoacetyl-[acp] <=> (3R)-3-Hydroxybutanoyl-[acyl-carrier protein]. (3R)-3-Hydroxybutanoyl-[acyl-carrier protein] + NADP+ <=> Acetoacetyl-[acp] + NADPH + H+ (R04533, EC 2.3.1.85, 1.1.1.-). Catalysed by fatty acid synthase, animal type: FASN; carbonyl reductase 4 / 3-oxoacyl-[acyl-carrier protein] reductase beta subunit: CBR4 (117680131).
Step 3: (3R)-3-Hydroxybutanoyl-[acyl-carrier protein] <=> But-2-enoyl-[acyl-carrier protein]. (3R)-3-Hydroxybutanoyl-[acyl-carrier protein] <=> But-2-enoyl-[acyl-carrier protein] + H2O (R04428, EC 2.3.1.85, 4.2.1.-). Catalysed by fatty acid synthase, animal type: FASN; 3-hydroxyacyl-thioester dehydratase, animal type: HTD2 (117660654).
Step 4: But-2-enoyl-[acyl-carrier protein] <=> Butyryl-[acp]. Butyryl-[acp] + NADP+ <=> But-2-enoyl-[acyl-carrier protein] + NADPH + H+ (R04430, EC 2.3.1.85, 1.3.1.-). Catalysed by fatty acid synthase, animal type: FASN; mitochondrial enoyl-[acyl-carrier protein] reductase / trans-2-enoyl-CoA reductase: MECR (117663467).
Step 5: Butyryl-[acp] + Malonyl-[acyl-carrier protein] => 3-Oxohexanoyl-[acp]. Butyryl-[acp] + Malonyl-[acyl-carrier protein] <=> 3-Oxohexanoyl-[acp] + CO2 + Acyl-carrier protein (R04952, EC 2.3.1.179, 2.3.1.85). Catalysed by fatty acid synthase, animal type: FASN; 3-oxoacyl-[acyl-carrier-protein] synthase II: OXSM.
Step 6: 3-Oxohexanoyl-[acp] <=> (3R)-3-Hydroxyhexanoyl-[acyl-carrier protein]. (3R)-3-Hydroxyhexanoyl-[acyl-carrier protein] + NADP+ <=> 3-Oxohexanoyl-[acp] + NADPH + H+ (R04953, EC 2.3.1.85, 1.1.1.-). Catalysed by fatty acid synthase, animal type: FASN; carbonyl reductase 4 / 3-oxoacyl-[acyl-carrier protein] reductase beta subunit: CBR4.
Step 7: (3R)-3-Hydroxyhexanoyl-[acyl-carrier protein] <=> trans-Hex-2-enoyl-[acp]. (3R)-3-Hydroxyhexanoyl-[acyl-carrier protein] <=> trans-Hex-2-enoyl-[acp] + H2O (R04954, EC 2.3.1.85, 4.2.1.-). Catalysed by fatty acid synthase, animal type: FASN; 3-hydroxyacyl-thioester dehydratase, animal type: HTD2.
Step 8: trans-Hex-2-enoyl-[acp] <=> Hexanoyl-[acp]. Hexanoyl-[acp] + NADP+ <=> trans-Hex-2-enoyl-[acp] + NADPH + H+ (R04956, EC 2.3.1.85, 1.3.1.-). Catalysed by fatty acid synthase, animal type: FASN; mitochondrial enoyl-[acyl-carrier protein] reductase / trans-2-enoyl-CoA reductase: MECR.
Step 9: Hexanoyl-[acp] + Malonyl-[acyl-carrier protein] => 3-Oxooctanoyl-[acp]. Hexanoyl-[acp] + Malonyl-[acyl-carrier protein] <=> 3-Oxooctanoyl-[acp] + CO2 + Acyl-carrier protein (R04957, EC 2.3.1.179, 2.3.1.85). Catalysed by fatty acid synthase, animal type: FASN; 3-oxoacyl-[acyl-carrier-protein] synthase II: OXSM.
Step 10: 3-Oxooctanoyl-[acp] <=> (3R)-3-Hydroxyoctanoyl-[acyl-carrier protein]. (3R)-3-Hydroxyoctanoyl-[acyl-carrier protein] + NADP+ <=> 3-Oxooctanoyl-[acp] + NADPH + H+ (R04536, EC 2.3.1.85, 1.1.1.-). Catalysed by fatty acid synthase, animal type: FASN; carbonyl reductase 4 / 3-oxoacyl-[acyl-carrier protein] reductase beta subunit: CBR4.
Step 11: (3R)-3-Hydroxyoctanoyl-[acyl-carrier protein] <=> trans-Oct-2-enoyl-[acp]. (3R)-3-Hydroxyoctanoyl-[acyl-carrier protein] <=> trans-Oct-2-enoyl-[acp] + H2O (R04537, EC 2.3.1.85, 4.2.1.-). Catalysed by fatty acid synthase, animal type: FASN; 3-hydroxyacyl-thioester dehydratase, animal type: HTD2.
Step 12: trans-Oct-2-enoyl-[acp] <=> Octanoyl-[acp]. Octanoyl-[acp] + NADP+ <=> trans-Oct-2-enoyl-[acp] + NADPH + H+ (R04959, EC 2.3.1.85, 1.3.1.-). Catalysed by fatty acid synthase, animal type: FASN; mitochondrial enoyl-[acyl-carrier protein] reductase / trans-2-enoyl-CoA reductase: MECR.
Step 13: Octanoyl-[acp] + Malonyl-[acyl-carrier protein] => 3-Oxodecanoyl-[acp]. Octanoyl-[acp] + Malonyl-[acyl-carrier protein] <=> 3-Oxodecanoyl-[acp] + CO2 + Acyl-carrier protein (R04960, EC 2.3.1.179, 2.3.1.85). Catalysed by fatty acid synthase, animal type: FASN; 3-oxoacyl-[acyl-carrier-protein] synthase II: OXSM.
Step 14: 3-Oxodecanoyl-[acp] <=> (3R)-3-Hydroxydecanoyl-[acyl-carrier protein]. (3R)-3-Hydroxydecanoyl-[acyl-carrier protein] + NADP+ <=> 3-Oxodecanoyl-[acp] + NADPH (R04534, EC 2.3.1.85, 1.1.1.-). Catalysed by fatty acid synthase, animal type: FASN; carbonyl reductase 4 / 3-oxoacyl-[acyl-carrier protein] reductase beta subunit: CBR4.
Step 15: (3R)-3-Hydroxydecanoyl-[acyl-carrier protein] <=> trans-Dec-2-enoyl-[acp]. (3R)-3-Hydroxydecanoyl-[acyl-carrier protein] <=> trans-Dec-2-enoyl-[acp] + H2O (R04535, EC 2.3.1.85, 4.2.1.-). Catalysed by fatty acid synthase, animal type: FASN; 3-hydroxyacyl-thioester dehydratase, animal type: HTD2.
Step 16: trans-Dec-2-enoyl-[acp] <=> Decanoyl-[acp]. Decanoyl-[acp] + NADP+ <=> trans-Dec-2-enoyl-[acp] + NADPH + H+ (R04962, EC 2.3.1.85, 1.3.1.-). Catalysed by fatty acid synthase, animal type: FASN; mitochondrial enoyl-[acyl-carrier protein] reductase / trans-2-enoyl-CoA reductase: MECR.
Step 17: Decanoyl-[acp] + Malonyl-[acyl-carrier protein] => 3-Oxododecanoyl-[acp]. Decanoyl-[acp] + Malonyl-[acyl-carrier protein] <=> 3-Oxododecanoyl-[acp] + CO2 + Acyl-carrier protein (R04963, EC 2.3.1.179, 2.3.1.85). Catalysed by fatty acid synthase, animal type: FASN; 3-oxoacyl-[acyl-carrier-protein] synthase II: OXSM.
Step 18: 3-Oxododecanoyl-[acp] <=> (3R)-3-Hydroxydodecanoyl-[acyl-carrier protein]. (3R)-3-Hydroxydodecanoyl-[acyl-carrier protein] + NADP+ <=> 3-Oxododecanoyl-[acp] + NADPH + H+ (R04964, EC 2.3.1.85, 1.1.1.-). Catalysed by fatty acid synthase, animal type: FASN; carbonyl reductase 4 / 3-oxoacyl-[acyl-carrier protein] reductase beta subunit: CBR4.
Step 19: (3R)-3-Hydroxydodecanoyl-[acyl-carrier protein] <=> trans-Dodec-2-enoyl-[acp]. (3R)-3-Hydroxydodecanoyl-[acyl-carrier protein] <=> trans-Dodec-2-enoyl-[acp] + H2O (R04965, EC 2.3.1.85, 4.2.1.-). Catalysed by fatty acid synthase, animal type: FASN; 3-hydroxyacyl-thioester dehydratase, animal type: HTD2.
Step 20: trans-Dodec-2-enoyl-[acp] <=> Dodecanoyl-[acyl-carrier protein]. Dodecanoyl-[acyl-carrier protein] + NADP+ <=> trans-Dodec-2-enoyl-[acp] + NADPH + H+ (R04725, EC 2.3.1.85, 1.3.1.-). Catalysed by fatty acid synthase, animal type: FASN; mitochondrial enoyl-[acyl-carrier protein] reductase / trans-2-enoyl-CoA reductase: MECR.
Step 21: Dodecanoyl-[acyl-carrier protein] + Malonyl-[acyl-carrier protein] => 3-Oxotetradecanoyl-[acp]. Dodecanoyl-[acyl-carrier protein] + Malonyl-[acyl-carrier protein] <=> 3-Oxotetradecanoyl-[acp] + CO2 + Acyl-carrier protein (R04726, EC 2.3.1.179, 2.3.1.85). Catalysed by fatty acid synthase, animal type: FASN; 3-oxoacyl-[acyl-carrier-protein] synthase II: OXSM.
Step 22: 3-Oxotetradecanoyl-[acp] <=> (3R)-3-Hydroxytetradecanoyl-[acyl-carrier protein]. (3R)-3-Hydroxytetradecanoyl-[acyl-carrier protein] + NADP+ <=> 3-Oxotetradecanoyl-[acp] + NADPH + H+ (R04566, EC 2.3.1.85, 1.1.1.-). Catalysed by fatty acid synthase, animal type: FASN; carbonyl reductase 4 / 3-oxoacyl-[acyl-carrier protein] reductase beta subunit: CBR4.
Step 23: (3R)-3-Hydroxytetradecanoyl-[acyl-carrier protein] <=> trans-Tetradec-2-enoyl-[acp]. (3R)-3-Hydroxytetradecanoyl-[acyl-carrier protein] <=> trans-Tetradec-2-enoyl-[acp] + H2O (R04568, EC 2.3.1.85, 4.2.1.-). Catalysed by fatty acid synthase, animal type: FASN; 3-hydroxyacyl-thioester dehydratase, animal type: HTD2.
Step 24: trans-Tetradec-2-enoyl-[acp] <=> Tetradecanoyl-[acp]. Tetradecanoyl-[acp] + NADP+ <=> trans-Tetradec-2-enoyl-[acp] + NADPH + H+ (R04967, EC 2.3.1.85, 1.3.1.-). Catalysed by fatty acid synthase, animal type: FASN; mitochondrial enoyl-[acyl-carrier protein] reductase / trans-2-enoyl-CoA reductase: MECR.
Step 25: Tetradecanoyl-[acp] + Malonyl-[acyl-carrier protein] => 3-Oxohexadecanoyl-[acp]. Tetradecanoyl-[acp] + Malonyl-[acyl-carrier protein] <=> 3-Oxohexadecanoyl-[acp] + CO2 + Acyl-carrier protein (R04968, EC 2.3.1.179, 2.3.1.85). Catalysed by fatty acid synthase, animal type: FASN; 3-oxoacyl-[acyl-carrier-protein] synthase II: OXSM.
Step 26: 3-Oxohexadecanoyl-[acp] <=> (3R)-3-Hydroxypalmitoyl-[acyl-carrier protein]. (3R)-3-Hydroxypalmitoyl-[acyl-carrier protein] + NADP+ <=> 3-Oxohexadecanoyl-[acp] + NADPH + H+ (R04543, EC 2.3.1.85, 1.1.1.-). Catalysed by fatty acid synthase, animal type: FASN; carbonyl reductase 4 / 3-oxoacyl-[acyl-carrier protein] reductase beta subunit: CBR4.
Step 27: (3R)-3-Hydroxypalmitoyl-[acyl-carrier protein] <=> trans-Hexadec-2-enoyl-[acp]. (3R)-3-Hydroxypalmitoyl-[acyl-carrier protein] <=> trans-Hexadec-2-enoyl-[acp] + H2O (R04544, EC 2.3.1.85, 4.2.1.-). Catalysed by fatty acid synthase, animal type: FASN; 3-hydroxyacyl-thioester dehydratase, animal type: HTD2.
Step 28: trans-Hexadec-2-enoyl-[acp] <=> Hexadecanoyl-[acp]. Hexadecanoyl-[acp] + NADP+ <=> trans-Hexadec-2-enoyl-[acp] + NADPH + H+ (R04970, EC 2.3.1.85, 1.3.1.-). Catalysed by fatty acid synthase, animal type: FASN; mitochondrial enoyl-[acyl-carrier protein] reductase / trans-2-enoyl-CoA reductase: MECR.

## Reaction sequence 2
Step 1: Acetyl-CoA <=> Malonyl-CoA. ATP + Acetyl-CoA + HCO3- <=> ADP + Orthophosphate + Malonyl-CoA (R00742, EC 6.4.1.2). Catalysed by acetyl-CoA carboxylase / biotin carboxylase 2: 117672279, ACACB (132708916); acetyl-CoA carboxylase / biotin carboxylase 1: ACACA (117675705).
Step 2: Malonyl-CoA => Malonyl-[acyl-carrier protein]. Malonyl-CoA + Acyl-carrier protein <=> CoA + Malonyl-[acyl-carrier protein] (R01626, EC 2.3.1.39, 2.3.1.85). Catalysed by [acyl-carrier-protein] S-malonyltransferase: MCAT (117679808); fatty acid synthase, animal type: FASN.
Step 3: From the substrate of step 1: Acetyl-CoA => Acetyl-[acyl-carrier protein]. Acetyl-CoA + Acyl-carrier protein <=> CoA + Acetyl-[acyl-carrier protein] (R01624, EC 2.3.1.85). Catalysed by fatty acid synthase, animal type: FASN.
Step 4: Acetyl-[acyl-carrier protein] + Malonyl-[acyl-carrier protein] => Acetoacetyl-[acp]. Reaction R04355 (FASN, OXSM), as in step 1 of reaction sequence 1.

## Further reactions
Hexadecanoic acid => Palmitoyl-CoA. ATP + Hexadecanoic acid + CoA <=> AMP + Palmitoyl-CoA + Diphosphate (R01280, EC 6.2.1.3). Catalysed by long-chain-fatty-acid---CoA ligase: ACSL6 (117656267), ACSL4 (117675960), ACSL3 (117678379), ACSL5 (117678710), ACSL1 (117680246); long-chain-fatty-acid---CoA ligase: ACSBG2 (117656223), ACSBG1 (117661000).
Acyl-[acyl-carrier protein] + Malonyl-[acyl-carrier protein] => 3-Oxoacyl-[acyl-carrier protein]. Acyl-[acyl-carrier protein] + Malonyl-[acyl-carrier protein] <=> 3-Oxoacyl-[acyl-carrier protein] + CO2 + Acyl-carrier protein (R02768, EC 2.3.1.179). Catalysed by 3-oxoacyl-[acyl-carrier-protein] synthase II: OXSM.
3-Oxoacyl-[acyl-carrier protein] <=> (3R)-3-Hydroxyacyl-[acyl-carrier protein]. (3R)-3-Hydroxyacyl-[acyl-carrier protein] + NADP+ <=> 3-Oxoacyl-[acyl-carrier protein] + NADPH + H+ (R02767, EC 1.1.1.-). Catalysed by carbonyl reductase 4 / 3-oxoacyl-[acyl-carrier protein] reductase beta subunit: CBR4.
(3R)-3-Hydroxyacyl-[acyl-carrier protein] <=> trans-2,3-Dehydroacyl-[acyl-carrier protein]. (3R)-3-Hydroxyacyl-[acyl-carrier protein] <=> trans-2,3-Dehydroacyl-[acyl-carrier protein] + H2O (R10208, EC 4.2.1.-). Catalysed by 3-hydroxyacyl-thioester dehydratase, animal type: HTD2.
trans-2,3-Dehydroacyl-[acyl-carrier protein] <=> Acyl-[acyl-carrier protein]. Acyl-[acyl-carrier protein] + NADP+ <=> trans-2,3-Dehydroacyl-[acyl-carrier protein] + NADPH + H+ (R01404, EC 1.3.1.-). Catalysed by fatty acid synthase, animal type: FASN; mitochondrial enoyl-[acyl-carrier protein] reductase / trans-2-enoyl-CoA reductase: MECR.
Hexadecanoyl-[acp] + Malonyl-[acyl-carrier protein] => 3-Oxostearoyl-[acp]. Hexadecanoyl-[acp] + Malonyl-[acyl-carrier protein] <=> 3-Oxostearoyl-[acp] + Acyl-carrier protein + CO2 (R07762, EC 2.3.1.179). Catalysed by 3-oxoacyl-[acyl-carrier-protein] synthase II: OXSM.
Tetradecanoyl-[acp] => Tetradecanoic acid. Tetradecanoyl-[acp] + H2O <=> Acyl-carrier protein + Tetradecanoic acid (R08159, EC 3.1.2.14). Catalysed by fatty acid synthase, animal type: FASN.
Hexadecanoyl-[acp] => Hexadecanoic acid. Hexadecanoyl-[acp] + H2O <=> Acyl-carrier protein + Hexadecanoic acid (R01706, EC 2.3.1.85). Catalysed by fatty acid synthase, animal type: FASN.
Malonyl-CoA + Acetyl-CoA => Long-chain fatty acid. Acetyl-CoA + n Malonyl-CoA + 2n NADPH + 2n H+ <=> Long-chain fatty acid + n CO2 + 2n NADP+ + (n+1) CoA + n H2O (R05188, EC 2.3.1.85). Catalysed by fatty acid synthase, animal type: FASN.
Long-chain fatty acid => Long-chain acyl-CoA. ATP + Long-chain fatty acid + CoA <=> AMP + Diphosphate + Long-chain acyl-CoA (R00390, EC 6.2.1.3). Catalysed by long-chain-fatty-acid---CoA ligase: ACSL6, ACSL4, ACSL3, ACSL5, ACSL1; long-chain-fatty-acid---CoA ligase: ACSBG2, ACSBG1.
Malonate => Malonyl-CoA. ATP + Malonate + CoA <=> AMP + Diphosphate + Malonyl-CoA (R12300, EC 6.2.1.76, 6.2.1.-). Catalysed by malonyl-CoA/methylmalonyl-CoA synthetase: ACSF3 (132708907).

## Other genes on the map
HSD17B8 (117673479): (3R)-3-hydroxyacyl-CoA dehydrogenase isoform X2 [K13370; EC 1.1.1.62, 1.1.1.239]

Name of this pathway: Fatty acid biosynthesis - Pantherophis guttatus (corn snake)
KEGG pathway pgut00061
Class: Metabolism > Lipid metabolism

## Modules complete in this genome
beta-Oxidation, acyl-CoA synthesis (M00086)
Fatty acid biosynthesis, initiation (M00082)
Fatty acid biosynthesis, elongation (M00083)
Fatty acid biosynthesis in mitochondria, animals (M00873)
